Organism: Rattus norvegicus (translated from human by orthology)

Regulation collected from pathway and interaction resources:
1. Selplg acts on [this gene product] [CellChatDB, CellPhoneDB, CellTalkDB, Fantom5, HPRD, ICELLNET, Ramilowski2015, STRING, connectomeDB2020, iTALK; PMID 18250165, 8892633, 8896607, 10725346]
2. A0A8I6B409 acts on [this gene product] [CellTalkDB, Fantom5, HINT, iTALK; PMID 21664913, 32196115, 22711531]
3. Calm1 (Calmodulin-1) acts on [this gene product] [CellTalkDB, Fantom5, HINT, iTALK; PMID 21664913, 32196115, 22711531]
4. Calm2 acts on [this gene product] [CellTalkDB, Fantom5, HINT, iTALK; PMID 21664913, 32196115, 22711531]
5. Calm2-ps2 acts on [this gene product] [CellTalkDB, Fantom5, HINT, iTALK; PMID 21664913, 32196115, 22711531]
6. Cd34 activates [this gene product] [CellPhoneDB, CellTalkDB, EMBRACE, Fantom5, HPMR, ICELLNET, KEGG, Ramilowski2015, STRING, Wang, connectomeDB2020, iTALK; PMID 12889478, 7692600, 35922511]
7. Vcan acts on [this gene product] [CellTalkDB, Fantom5, HINT, ICELLNET, InnateDB, STRING, iTALK; PMID 32196115, 10221651, 10950950]
8. Podxl2 activates [this gene product] [CellPhoneDB, CellTalkDB, Fantom5, HPMR, HPRD, ICELLNET, Ramilowski2015, Wang, connectomeDB2020, iTALK; PMID 12889478, 18606703]
9. A6ICN2 activates [this gene product] [CellTalkDB, Fantom5, HPMR, HPRD, ICELLNET, Ramilowski2015, Wang, connectomeDB2020, iTALK; PMID 10377245]
10. Foxo1 (Forkhead box protein O1) acts on [this gene product] [SPIKE; PMID 18713968]
11. Prkca acts on [this gene product] [InnateDB, PhosphoPoint; PMID 15192100]
12. Prkci (Protein kinase C iota type) acts on [this gene product] [InnateDB, PhosphoPoint; PMID 15192100]
13. Prkcq acts on [this gene product] [InnateDB, PhosphoPoint; PMID 15192100]
14. Signalling regulators without a cited paper, each activates [this gene product]: Cxcr4 [Wang]
15. Klf2 (Krueppel-like factor 2) induces transcription of [this gene product] [ExTRI, TRRUST, DoRothEA confidence D; PMID 17548599, 19136962, 20146713, 21160050, 21382345, 23133314]
16. Foxo1 (Forkhead box protein O1) induces transcription of [this gene product] [ExTRI, GEREDB, NTNU.Curated, TFe, DoRothEA confidence A; PMID 18713968, 18978794, 19136962, 23133314]
17. A6KQK1 induces transcription of [this gene product] [ExTRI, NTNU.Curated; PMID 23133314]
18. Ets1 induces transcription of [this gene product] [ARACNe-GTEx, ExTRI, NTNU.Curated, PAZAR, DoRothEA confidence D; PMID 23133314]
19. Foxp3 regulates transcription of [this gene product] [HTRIdb; PMID 20554955]
20. Binding partners, no direction known: Grb2 [HPRD, InnateDB; PMID 8986819]; Sele [HPMR, HPRD, InnateDB; PMID 9024699]

Target: Sell
Identifier: F7EY63